Organism: Cryptococcus wingfieldii CBS 7118. Proteins placed by automatic annotation (unreviewed entries).

Other members. Genes: L198_03492 (A0A1E3JBJ3)

Pathway: S-adenosylmethioninamine biosynthesis (amine and polyamine biosynthesis) in Cryptococcus wingfieldii CBS 7118.
